mevalonate pathway I

Organism: Nelumbo nucifera
Source: SacredlotusCyc enzyme list, placed on PMN pathways by enzyme name (computationally predicted pathway/genome database)

Identifier: PWY-922
Synonyms: isoprenoid pathway; MVA pathway; isopentenyl diphosphate biosynthesis; dimethylallyl diphosphate biosynthesis
Pathway class: Mevalonate Pathways
Part of: superpathway of geranylgeranyldiphosphate biosynthesis I (via mevalonate)
Linked pathways: 3-methylbut-3-en-1-yl diphosphate -> geranyl diphosphate biosynthesis; acetyl-CoA -> pyruvate decarboxylation to acetyl CoA; prenyl diphosphate -> trans, trans-farnesyl diphosphate biosynthesis; (2E,6E)-farnesyl diphosphate -> superpathway of ergosterol biosynthesis I
Evidence in the reference record: computational

Summary (from the reference record of this pathway):
General Information: The biosynthesis of 3-methylbut-3-en-1-yl diphosphate (IPP) occurs via two distinct routes: the mevalonate pathway I (MVA pathway, this pathway) and the methylerythritol phosphate pathway I (MEP pathway). In the former, IPP is synthesized from the condensation of three acetyl-CoA molecules; General background: The biosynthesis of isopentenyl pyrophosphate (IPP) occurs via two distinct routes: the mevalonate pathway (MVA pathway, this pathway) and the methylerythritol phosphate pathway I (MEP pathway) [PMID 10584331]. In the former, IPP is synthesized from the condensation of three acetyl-CoA molecules; in contrast the MEP pathway occurs via the condensation of pyruvate and D-glyceraldehyde 3-phosphate. For many years, the MVA pathway was considered to be the sole source of IPP in all living organisms, however, several inconsistencies led to the discovery of the MEP pathway in bacteria and plants. In the latter the MVA pathway is located in the cytosol whilst the MEP pathway is found in plastids [PMID 12735695]. In eukaryotic cells, the mevalonate pathway leads to phytosterol biosynthesis (plants), superpathway of ergosterol biosynthesis I and dolichols via the formation of farnesyl diphosphate (FPP). IPP from this pathway is also used to synthesize cytosolic geranylgeranyl diphosphate (GGPP) which is used (along with FPP) for the prenylation of proteins. In plants, the mevalonate pathway is also a source of isoprene units for the biosynthesis of a variety of terpenoids (cytokinins, brassinosteroids, sesquiterpenes, polyprenoids). However, the MVA pathway appears not to function independently from the MEP pathway but rather interacts through metabolic cross-talk [PMID 12736259]. About the pathway: This pathway described as mevalonat pathway displays the enzymatic steps that lead to mevalonate and the further conversion towards dimethylallyl pyrophosphate (DMPP) one of the crucial intermediates that give rise to several terpenoid and plant hormone pathways. Most of the enzymes characterized in Arabidopsis thaliana from this pathway have been demonstrated to be fully functional, largely through functional complementation of bacterial and yeast mutant strains. The first enzyme of the pathway, i.e. acetoacetyl (AcAc)-CoA thiolase (AACT; EC 2.3.1.9) that catalyzes the condensation of two acetyl-CoA to form acetoacetyl-CoA has not yet been identified in Arabidopsis. The following enzyme hydroxymethylglutaryl-CoA synthase (HMGS) catalyzes the formation of the thermodynamically favourable aldol condensation of one molecule of AcAc-CoA with acetyl-CoA to form one molecule of S-HMG-CoA [PMID 8566777]. The proposal that the conversion from acetyl-CoA to hydroxymethylglutaryl-CoA comprising two enzymatic steps is carried out by a single enzyme [PMID 1685759] [PMID 8123686] was not confirmed as the yeast mutant deficient in acetoacetyl-CoA thiolase could not be functionally complemented. The isolation and characterization of hydroxymethylglutaryl-CoA synthase from Brassica juncea indicates that those conversions are conducted by two independent proteins [PMID 15233626]. The last enzymatic step to form mevalonate is accomplished by hydroxymethylglutaryl-CoA (HMG-CoA) reductase, which are encoded in Arabidopsis by two genes HMG1 and HMG2 from which HMG1 forms two isoforms, HMGR1S and HMGR1L [PMID 10333388]. The enzyme is located within the Endoplasmatic Reticulum (ER) but has also been found within new and so far unidentified vesicular structures in the cytoplasm and within the vacuole of differentiated cotyledon cells [PMID 15618432]. The remaining steps towards DMPP comprise two phosphorylation steps to convert mevalonate to mevalonate-5-diphosphate [PMID 7958957] [PMID 10794536]. Following the ATP-dependent decarboxylation of mevalonate-5-diphosphate to generate isopentenyl-pyrophosphate (IPP) [PMID 10344201] the final enzyme of the pathway, isopentenyl-diphosphate delta-isomerase encoded by two genes (IPP1, IPP2) forms dimethylallyl pyrophosphate (DMPP) [PMID 9484444].

Reaction steps:
1. 2 acetyl-CoA <=> acetoacetyl-CoA + coenzyme A (EC 2.3.1.16, 2.3.1.9; ACETYL-COA-ACETYLTRANSFER-RXN)
   enzyme: acetyl-CoA acetyltransferase, encoded by LOC104594265, LOC104605063
2. acetoacetyl-CoA + H2O + acetyl-CoA => H+ + coenzyme A + (S)-3-hydroxy-3-methylglutaryl-CoA (EC 2.3.3.10; HYDROXYMETHYLGLUTARYL-COA-SYNTHASE-RXN)
   enzyme: hydroxymethyl glutaryl-CoA synthase, encoded by LOC104596203, LOC104608333
3. 2 H+ + 2 NADPH + (S)-3-hydroxy-3-methylglutaryl-CoA <=> 2 NADP+ + coenzyme A + (R)-mevalonate (EC 1.1.1.34; 1.1.1.34-RXN)
   enzyme: hydroxymethylglutaryl-CoA reductase, encoded by LOC104603825, LOC104606863
4. (R)-mevalonate + ATP <=> H+ + (R)-5-phosphomevalonate + ADP (EC 2.7.1.36; MEVALONATE-KINASE-RXN)
   enzyme: mevalonate kinase, encoded by LOC104612391, LOC104596451
5. (R)-5-phosphomevalonate + ATP <=> (R)-mevalonate diphosphate + ADP (EC 2.7.4.2; PHOSPHOMEVALONATE-KINASE-RXN)
   enzyme: phosphomevalonate kinase, encoded by LOC104600381
6. (R)-mevalonate diphosphate + ATP => phosphate + CO2 + 3-methylbut-3-en-1-yl diphosphate + ADP (EC 4.1.1.33; DIPHOSPHOMEVALONTE-DECARBOXYLASE-RXN)
   enzyme: diphosphomevalonate decarboxylase, encoded by LOC104588425
7. 3-methylbut-3-en-1-yl diphosphate <=> prenyl diphosphate (EC 5.3.3.2; IPPISOM-RXN)
   enzyme: isopentenyl-diphosphate Delta-isomerase, encoded by LOC104599644, LOC104605414

Genes (12): LOC104594265, LOC104605063, LOC104596203, LOC104608333, LOC104603825, LOC104606863, LOC104612391, LOC104596451, LOC104600381, LOC104588425, LOC104599644, LOC104605414
